EMBL GEMs Tsukamurella tyrosinosolvens DSM 44234: Lysine metabolism
Organism: Tsukamurella tyrosinosolvens DSM 44234
6 reactions and 8 genes.
The model file names no subsystems; reactions are grouped by the subsystem or pathway that their identifiers have in BiGG, VMH, KEGG or MetaCyc, so a group may be only a fragment of its pathway.

1. Lysine oxygenase, EC 1.13.12.2
   L-Lysine + O2 -> CO2 + H+ + H2O + 5-Aminopentanamide  (cytosol)
   Genes: ABUE39_RS07785

2. APENTAMAH, EC 3.5.1.30
   H2O + 5-Aminopentanamide -> 5-Aminopentanoate + Ammonia  (cytosol)
   Genes: WP_068742563.1

3. 5-aminopentanoate:2-oxoglutarate aminotransferase, EC 2.6.1.48
   2-Oxoglutarate + 5-Aminopentanoate <-> L-Glutamate + 5-Oxopentanoate  (cytosol)
   Genes: WP_068740664.1

4. Glutarate-semialdehyde:NAD+ oxidoreductase, EC 1.2.1.20
   H2O + NAD+ + 5-Oxopentanoate -> 2 H+ + NADH + Glutarate  (cytosol)
   Genes: ABUE39_RS18130 or ABUE39_RS21960 or ABUE39_RS03575 or WP_082791215.1

5. Glutaryl-CoA synthetase, EC 6.2.1.6
   ATP + CoA + Glutarate -> ADP + Phosphate + Glutaryl-CoA  (cytosol)

6. Glutaryl-CoA dehydrogenase (citosol), EC 1.3.99.7
   FAD + H+ + Glutaryl-CoA -> Crotonoyl-CoA + CO2 + FADH2  (cytosol)
   Genes: WP_068742631.1

Genes: WP_068742563.1, WP_068740664.1, WP_068742631.1, ABUE39_RS07785, ABUE39_RS18130, ABUE39_RS21960, ABUE39_RS03575, WP_082791215.1